A KEGG organism pathway
Organism: Tenacibaculum jejuense (Prokaryotes > Bacteria > Bacteroidota > Tenacibaculum)
Derived from the reference map by orthology, which does not show that the pathway is active here.

[Reaction sequence 1 (genes listed for only part of it)]
1) Chorismate <=> Isochorismate (R01717, EC 5.4.4.2). Catalysed by isochorismate synthase: menF (TJEJU_3248).
2) Isochorismate => 2-Succinyl-5-enolpyruvyl-6-hydroxy-3-cyclohexene-1-carboxylate. Isochorismate + 2-Oxoglutarate <=> 2-Succinyl-5-enolpyruvyl-6-hydroxy-3-cyclohexene-1-carboxylate + CO2 (R08165, EC 2.2.1.9). Catalysed by 2-succinyl-5-enolpyruvyl-6-hydroxy-3-cyclohexene-1-carboxylate synthase: menD (TJEJU_3316).
3) 2-Succinyl-5-enolpyruvyl-6-hydroxy-3-cyclohexene-1-carboxylate => (1R,6R)-6-Hydroxy-2-succinylcyclohexa-2,4-diene-1-carboxylate. Reaction R08166. No gene is listed for this step.
4) (1R,6R)-6-Hydroxy-2-succinylcyclohexa-2,4-diene-1-carboxylate => 2-Succinylbenzoate. 2-Succinylbenzoate + H2O <=> (1R,6R)-6-Hydroxy-2-succinylcyclohexa-2,4-diene-1-carboxylate (R04031, EC 4.2.1.113). Catalysed by o-succinylbenzoate synthase: menC (TJEJU_1355).
5) 2-Succinylbenzoate => 2-Succinylbenzoyl-CoA. ATP + 2-Succinylbenzoate + CoA <=> AMP + Diphosphate + 2-Succinylbenzoyl-CoA (R04030, EC 6.2.1.26). Catalysed by o-succinylbenzoate---CoA ligase: menE (TJEJU_1357).
6) 2-Succinylbenzoyl-CoA <=> 1,4-Dihydroxy-2-naphthoyl-CoA. 2-Succinylbenzoyl-CoA <=> 1,4-Dihydroxy-2-naphthoyl-CoA + H2O (R07263, EC 4.1.3.36). Catalysed by naphthoate synthase: menB (TJEJU_3313).
7) 1,4-Dihydroxy-2-naphthoyl-CoA => 1,4-Dihydroxy-2-naphthoate. 1,4-Dihydroxy-2-naphthoyl-CoA + H2O <=> 1,4-Dihydroxy-2-naphthoate + CoA (R07262, EC 3.1.2.28). Catalysed by 1,4-dihydroxy-2-naphthoyl-CoA hydrolase: TJEJU_3250.
8) 1,4-Dihydroxy-2-naphthoate + all-trans-Polyprenyl diphosphate => Demethylmenaquinol. all-trans-Polyprenyl diphosphate + 1,4-Dihydroxy-2-naphthoate <=> Demethylmenaquinol + Diphosphate + CO2 (R10757, EC 2.5.1.74). Catalysed by 1,4-dihydroxy-2-naphthoate polyprenyltransferase: menA (TJEJU_1352).
9) Demethylmenaquinol => Menaquinol. Demethylmenaquinol + S-Adenosyl-L-methionine <=> Menaquinol + S-Adenosyl-L-homocysteine (R09736, EC 2.1.1.163). Catalysed by demethylmenaquinone methyltransferase / 2-methoxy-6-polyprenyl-1,4-benzoquinol methylase: ubiE (TJEJU_1019).

[Further reactions]
  2-Methoxy-6-all-trans-polyprenyl-1,4-benzoquinol => 5-Methoxy-2-methyl-3-(all-trans-polyprenyl)benzene-1,4-diol. S-Adenosyl-L-methionine + 2-Methoxy-6-all-trans-polyprenyl-1,4-benzoquinol <=> S-Adenosyl-L-homocysteine + 5-Methoxy-2-methyl-3-(all-trans-polyprenyl)benzene-1,4-diol (R09737, EC 2.1.1.201). Catalysed by demethylmenaquinone methyltransferase / 2-methoxy-6-polyprenyl-1,4-benzoquinol methylase: ubiE.
  Phylloquinone => Phylloquinol. Phylloquinone + NADH + H+ <=> Phylloquinol + NAD+ (R03816, EC 1.6.5.2). Catalysed by NAD(P)H dehydrogenase (quinone): TJEJU_3584.
  Menaquinone => Menaquinol. Menaquinone + H+ + NADH <=> Menaquinol + NAD+ (R02964, EC 1.6.5.2). Catalysed by NAD(P)H dehydrogenase (quinone): TJEJU_3584.
  3-(4-Hydroxyphenyl)pyruvate => Homogentisate. 3-(4-Hydroxyphenyl)pyruvate + Oxygen <=> Homogentisate + CO2 (R02521, EC 1.13.11.27). Catalysed by 4-hydroxyphenylpyruvate dioxygenase: hpd (TJEJU_3972).
  2-Polyprenyl-6-methoxy-1,4-benzoquinone + S-Adenosyl-L-methionine <=> 2-Polyprenyl-3-methyl-6-methoxy-1,4-benzoquinone + S-Adenosyl-L-homocysteine (R08774). Catalysed by demethylmenaquinone methyltransferase / 2-methoxy-6-polyprenyl-1,4-benzoquinol methylase: ubiE.

The pathway described above: Ubiquinone and other terpenoid-quinone biosynthesis - Tenacibaculum jejuense
KEGG pathway tje00130
Class: Metabolism > Metabolism of cofactors and vitamins
